MapMan bin: Photosynthesis > photophosphorylation > ATP synthase complex > peripheral CF1 subcomplex > subunit alpha
Species: Lactuca sativa
Database: MapMan bin assignment (PLAZA 5.0)
Identifier: 1.1.9.2.1
Parent bin: Photosynthesis > photophosphorylation > ATP synthase complex > peripheral CF1 subcomplex

Genes assigned to this bin (5):
Lsat_1_v5_gn_0_28780, Lsat_1_v5_gn_1_88060, Lsat_1_v5_gn_8_5900, Lsat_1_v5_gn_8_122301, Lsat_1_v5_gn_1_38700
